Vesicle trafficking > ER export trafficking > protein cargo receptor activities > P24 GPI-anchor protein cargo receptor complex
Aquilegia oxysepala, MapMan bin assignment (PLAZA 5.0)

Identifier: 22.1.2.1
Parent bin: Vesicle trafficking > ER export trafficking > protein cargo receptor activities
Child terms with annotated genes: Vesicle trafficking > ER export trafficking > protein cargo receptor activities > P24 GPI-anchor protein cargo receptor complex > component p24-beta (2); Vesicle trafficking > ER export trafficking > protein cargo receptor activities > P24 GPI-anchor protein cargo receptor complex > component p24-delta (2)

Vesicle trafficking > ER export trafficking > protein cargo receptor activities > P24 GPI-anchor protein cargo receptor complex > component p24-beta (2):
Aqoxy2G03465 Aqoxy5G03454

Vesicle trafficking > ER export trafficking > protein cargo receptor activities > P24 GPI-anchor protein cargo receptor complex > component p24-delta (2):
Aqoxy3G03476, Aqoxy6G00182
